MapMan bin: Cellular respiration > pyruvate oxidation > mitochondrial pyruvate dehydrogenase complex > regulation > pyruvate dehydrogenase kinase
Species: Elaeis guineensis
Database: MapMan bin assignment (PLAZA 5.0)
Identifier: 2.2.1.4.1
Parent bin: Cellular respiration > pyruvate oxidation > mitochondrial pyruvate dehydrogenase complex > regulation

Genes assigned to this bin (1):
- p5.00_sc00188_p0008
